# RNA processing > RNA homeostasis > mRNA stress granule formation > regulatory factor (TZF)

Organism: Cucumis sativus
Source: MapMan bin assignment (MapMan store resource 536)

Genes assigned to this bin (11):
- csav3_6g016180
- csav3_ung046340
- csav3_5g010210
- csav3_3g032140
- csav3_4g004250
- csav3_1g040060
- csav3_2g025800
- csav3_3g039280
- csav3_7g005830
- csav3_4g035420
- csav3_2g001650

Identifier: 16.4.9.2
Parent bin: RNA processing > RNA homeostasis > mRNA stress granule formation
